FAD biosynthesis in Kingella denitrificans ATCC 33394

Class: Cofactor biosynthesis. Proteins placed by automatic annotation (unreviewed entries).

Sub-pathway: FAD from FMN
Step 1 of 1: FAD synthase (EC 2.7.7.2); riboflavin kinase (EC 2.7.1.26). Genes: ribF (HMPREF9098_1947, F0F1G2)
  FMN + ATP + H(+) = FAD + diphosphate [RHEA:17237]
  riboflavin + ATP = FMN + ADP + H(+) [RHEA:14357]
